Lysine degradation II

Organism: Trifolium pratense
Source: Plant Reactome R-TPR-1119365

Inferred computationally, by protein orthology, from the curated rice pathway; names of forms and residue numbers follow that pathway's proteins.

Parent pathway: Amino acid catabolism

Steps, following the curated links (steps without a link are placed after those that make their inputs):

Reaction 1: NADPH + L-Lys + alpha-ketoglutarate-----> SACN + H2O + NADP+
Reaction: 2OG [mitochondrial matrix] + L-Lys [mitochondrial matrix] + NADPH [mitochondrial matrix] => H2O + NADP+ [mitochondrial matrix] + SACN [mitochondrial matrix]
Enzyme or catalyst: LOC123907166 [mitochondrion], saccharopine dehydrogenase (NADP+, L-lysine-forming) activity (EC 1.5.1.8)
Where:
  2OG = 2-oxoglutarate(2-)
  L-Lys = L-lysinium(1+)
  SACN = L-saccharopinate(1-)

Reaction 2: Saccharopine ---> 2-aminoadipate-6-semialdehyde
Reaction: H2O + SACN [plastid] + NAD+ [plastid stroma] => 2-aminoadipate-6-semialdehyde [plastid] + L-Glu [plastid stroma] + NADH [plastid stroma]
Enzyme or catalyst: LOC123917647 [plastid], saccharopine dehydrogenase (NAD+, L-glutamate-forming) activity (EC 1.5.1.9)
Where:
  2-aminoadipate-6-semialdehyde = allysine
  L-Glu = L-glutamate(1-)

Reaction 3: 2-ketoadipate + lipoamide ---> S-glutaryldihydroliopamide + CO2
Reaction: 2-OA + LIPAM => S-glutaryldihydrolipoamide + CO2
Location: mitochondrial matrix
Enzyme or catalyst: Homologues of 2-oxoglutarate dehydrogenase E1 component, oxoglutarate dehydrogenase (succinyl-transferring) activity (EC 1.2.4.2)
Where:
  2-OA = 2-oxoadipate(2-)
  LIPAM = lipoamide
  S-glutaryldihydrolipoamide = S(8)-glutaryldihydrolipoamide
  Homologues of 2-oxoglutarate dehydrogenase E1 component = any of Tp57577_TGAC_v2_gene32156, Tp57577_TGAC_v2_gene14015, LOC123923937
Next: step 4

Reaction 4: S-glutaryldihydrolipoamide + succinyl-CoA ----> Glutaryl-CoA + S-succinyldihydrolipoamide
Reaction: S-glutaryldihydrolipoamide + SUCC-CoA => S-succinyldihydrolipoamide + GL-CoA
Location: mitochondrial matrix
Enzyme or catalyst: LOC123920905, dihydrolipoyllysine-residue succinyltransferase activity (EC 2.3.1.61)
Where:
  SUCC-CoA = succinyl-CoA(5-)
  S-succinyldihydrolipoamide = S(8)-succinyldihydrolipoamide
  GL-CoA = glutaryl-CoA(5-)

Participating genes (6): LOC123907166, LOC123917647, LOC123920905, LOC123923937, Tp57577_TGAC_v2_gene14015, Tp57577_TGAC_v2_gene32156